Organism: Oryza sativa ssp. indica
Source: MapMan bin assignment (PLAZA 5.0)

Genes assigned to this bin (1):
- OsR498G0612783300.01

MapMan bin: Protein biosynthesis > organelle machinery > plastidial ribosome > small ribosomal subunit proteome > component psRPS15
Identifier: 17.7.2.2.15
Parent bin: Protein biosynthesis > organelle machinery > plastidial ribosome > small ribosomal subunit proteome
